L-proline biosynthesis in Acinetobacter boissieri

Class: Amino-acid biosynthesis. Proteins placed by automatic annotation (unreviewed entries).

Sub-pathway: L-glutamate 5-semialdehyde from L-glutamate
Step 1 of 2: glutamate 5-kinase (EC 2.7.2.11). Genes: proB (SAMN05421733_103113, A0A1G6H0M8)
  L-glutamate + ATP = L-glutamyl 5-phosphate + ADP [RHEA:14877]
Step 2 of 2: glutamate-5-semialdehyde dehydrogenase (EC 1.2.1.41). Genes: proA (SAMN05421733_11068, A0A1G6JBB2)
  L-glutamate 5-semialdehyde + phosphate + NADP(+) = L-glutamyl 5-phosphate + NADPH + H(+) [RHEA:19541]

Sub-pathway: L-proline from L-glutamate 5-semialdehyde
Step 1 of 1: pyrroline-5-carboxylate reductase (EC 1.5.1.2). Genes: proC (SAMN05421733_102268, A0A1G6GVQ5), proC (SAMN05421733_104146, A0A1G6H8N5)
  L-proline + NADP(+) = (S)-1-pyrroline-5-carboxylate + NADPH + 2 H(+) [RHEA:14109]
  L-proline + NAD(+) = (S)-1-pyrroline-5-carboxylate + NADH + 2 H(+) [RHEA:14105]
